Organism: Danio rerio

Inferred computationally, by protein orthology, from the curated human pathway; names of forms and residue numbers follow that pathway's proteins.

Steps, following the curated links (steps without a link are placed after those that make their inputs):

Reaction 1: ALOX5 oxidises 18(S)-HEPE to 5(S)-Hp-18(S)-HEPE
Inputs: 18(S)-HEPE + O2
Outputs: 5(S)-Hp-18(S)-HEPE
Takes place in: cytosol
Catalyst: ALOX5 (alox5a)(1-674), oxidoreductase activity, acting on single donors with incorporation of molecular oxygen (EC 1.13)
Where:
  5(S)-Hp-18(S)-HEPE = (5S)-hydroperoxy-(18S)-hydroxy-(6E,8Z,11Z,14Z,16E)-icosapentaenoate
PMID: 17114001, 22450811
Leads to: step 2

Reaction 2: ALOX5 oxidises 5(S)-Hp-18(S)-HEPE to 5S,6S-epoxy-18(S)-HEPE
Inputs: 5(S)-Hp-18(S)-HEPE + O2
Outputs: 5(S)6-epoxy-18S-HEPE
Takes place in: cytosol
Catalyst: ALOX5 (alox5a)(1-674), oxidoreductase activity, acting on single donors with incorporation of molecular oxygen (EC 1.13)
PMID: 17114001, 22450811
Leads to: step 3

Reaction 3: LTA4H:Zn2+ hydrolyses 5S,6S-epoxy-18(S)-HEPE to 18(S)-RvE1
Inputs: 5(S)6-epoxy-18S-HEPE + H2O
Outputs: 18(S)-RvE1
Takes place in: cytosol
Catalyst: LTA4H:Zn2+, epoxide hydrolase activity (EC 3.3.2.10)
Where:
  18(S)-RvE1 = (18S)-resolvin E1(1-)
  LTA4H:Zn2+ = complex of Zn2+, LTA4H
PMID: 2995393, 21206090, 18437155
Leads to: step 4

Reaction 4: HPGD dimer oxidises 18(S)-RvE1 to 18-oxo-RvE1
Inputs: NAD + 18(S)-RvE1
Outputs: 18-oxo-RvE1 + NADH
Takes place in: cytosol
Catalyst: HPGD dimer, 15-hydroxyprostaglandin dehydrogenase (NAD+) activity (EC 1.1.1.141)
Where:
  18-oxo-RvE1 = 18-oxoresolvin E1(1-)
  HPGD dimer = complex of 2 HPGD
PMID: 16757471, 18292578

Reaction 5: ALOX15 oxidises 18(S)-HEPE to 18(S)-RvE3
Inputs: 18(S)-HEPE + O2
Outputs: RvE3
Takes place in: cytosol
Catalyst: ALOX15 (alox12), arachidonate 15-lipoxygenase activity (EC 1.13.11.33)
Where:
  RvE3 = resolvin E3
PMID: 22275352, 23293324

Genes (4): alox12, alox5a, hpgd, lta4h

Pathway: Biosynthesis of E-series 18(S)-resolvins
Reactome R-DRE-9018896; GO: long-chain fatty acid biosynthetic process (GO:0042759)

Parent pathway: Biosynthesis of EPA-derived SPMs

PMID: 16112645, 28694914, 28900017, 28573063, 21766791